Pathway: Mannose type O-glycan biosynthesis - Sinocyclocheilus anshuiensis
KEGG pathway sanh00515
Organism: Sinocyclocheilus anshuiensis (Eukaryotes > Animals > Fishes > Cypriniformes)
Genes are placed on KEGG's reference pathway by orthology. The organism may not use every step.
Class: Metabolism > Glycan biosynthesis and metabolism

Biosynthesis of mammalian O-mannosyl glycans is initiated by the transfer of mannose from mannose-P-Dol to serine or threonine residue, followed by extensions with N-acetylglucosamine (GlcNAc) and galactose (Gal) to generate core M1, M2 and M3 glycans. Core M1 and M2 glycans can then be further attached by fucose residues, sialic acid terminals and sulfatded glucuroinc acid terminals. Core M3 glycan is involved in the synthesis of alpha-dystroglycan, a heavily glycosylated protein found in muscle and brain tissues. Core M3 glycan contains a tandem repeat of ribitol 5-phosphate (Rbo5P) and -alpha3-GlcA-beta3-Xyl- repeating structures. Defects of genes encoding core glycans and modified core M3 glycans are associated with various congenital diseases, such as muscular dystrophies caused by reduced O-mannosylation of alpha-dystroglycan in skeletal muscles.

## O-glycan biosynthesis, mannose type (core M3) (module M00872, complete in this genome)
1) Dolichyl phosphate D-mannose + [Protein]-L-serine => (Man)1 (Ser/Thr)1. Dolichyl phosphate D-mannose + [Protein]-L-serine <=> Dolichyl phosphate + G13027 (R07620, EC 2.4.1.109). Catalysed by dolichyl-phosphate-mannose-protein mannosyltransferase: 107697758, 107703250, pomt1 (107699719), pomt2 (107674120).
2) (Man)1 (Ser/Thr)1 => (GlcNAc)1 (Man)1 (Ser/Thr)1. UDP-N-acetyl-D-glucosamine + G13027 <=> UDP + G13087 (R11407, EC 2.4.1.312). Catalysed by protein O-mannose beta-1,4-N-acetylglucosaminyltransferase: 107657577, 107704096.
3) (GlcNAc)1 (Man)1 (Ser/Thr)1 => O-mannose core M3. G13087 + UDP-N-acetyl-D-galactosamine <=> O-mannose core M3 + UDP (R12292, EC 2.4.1.313). Catalysed by beta-1,3-N-acetylgalactosaminyltransferase 2: 107667096, b3galnt2 (107691207).
4) O-mannose core M3 => Phospho-core M3. O-mannose core M3 + ATP <=> Phospho-core M3 + ADP (R12293, EC 2.7.1.183). Catalysed by glycoprotein-mannosyl O6-kinase: pomk (107678554).
5) New starting compound: CTP + D-Ribitol 5-phosphate => CDP-ribitol. CTP + D-Ribitol 5-phosphate <=> Diphosphate + CDP-ribitol (R02921, EC 2.7.7.40). Catalysed by D-ribitol-5-phosphate cytidylyltransferase: 107683245, 107704765.
6) CDP-ribitol + Phospho-core M3 => (GalNAc)1 (GlcNAc)1 (Man)1 (Rib-ol)1 (P)2 (Ser/Thr)1. Phospho-core M3 + CDP-ribitol <=> G13093 + CMP (R12294, EC 2.7.8.-). Catalysed by fukutin: fktn (107693406).
7) (GalNAc)1 (GlcNAc)1 (Man)1 (Rib-ol)1 (P)2 (Ser/Thr)1 => (GalNAc)1 (GlcNAc)1 (Man)1 (Rib-ol)2 (P)3 (Ser/Thr)1. G13093 + CDP-ribitol <=> G13094 + CMP (R12295, EC 2.7.8.-). Catalysed by fukutin-related protein: 107699175, 107699218.
8) (GalNAc)1 (GlcNAc)1 (Man)1 (Rib-ol)2 (P)3 (Ser/Thr)1 => (GalNAc)1 (GlcNAc)1 (Man)1 (Rib-ol)2 (Xyl)1 (P)3 (Ser/Thr)1. UDP-D-xylose + G13094 <=> UDP + G13095 (R12244, EC 2.4.2.61). Catalysed by alpha-dystroglycan beta1,4-xylosyltransferase: rxylt1 (107670366), 107684684.
9) (GalNAc)1 (GlcNAc)1 (Man)1 (Rib-ol)2 (Xyl)1 (P)3 (Ser/Thr)1 => (GalNAc)1 (GlcA)1 (GlcNAc)1 (Man)1 (Rib-ol)2 (Xyl)1 (P)3 (Ser/Thr)1. G13095 + UDP-D-glucuronate <=> G13096 + UDP (R12296, EC 2.4.1.-). Catalysed by beta-1,4-glucuronyltransferase 1: 107696735, 107692823.
10) (GalNAc)1 (GlcA)1 (GlcNAc)1 (Man)1 (Rib-ol)2 (Xyl)1 (P)3 (Ser/Thr)1 => (GalNAc)1 (GlcA)1 (GlcNAc)1 (Man)1 (Rib-ol)2 (Xyl)2 (P)3 (Ser/Thr)1. G13096 + UDP-D-xylose <=> G13097 + UDP (R12297, EC 2.4.2.-). Catalysed by glycosyltransferase-like protein LARGE: 107687564, 107670633, large2 (107670096), 107699203.
11) (GalNAc)1 (GlcA)1 (GlcNAc)1 (Man)1 (Rib-ol)2 (Xyl)2 (P)3 (Ser/Thr)1 => (GalNAc)1 (GlcA)2 (GlcNAc)1 (Man)1 (Rib-ol)2 (Xyl)2 (P)3 (Ser/Thr)1. G13097 + UDP-D-glucuronate <=> G13098 + UDP (R12298, EC 2.4.1.-). Catalysed by glycosyltransferase-like protein LARGE: 107687564, 107670633, large2, 107699203.

## Further reactions
* (Man)1 (Ser/Thr)1 => (GlcNAc)1 (Man)1 (Ser/Thr)1. UDP-N-acetyl-D-glucosamine + G13027 <=> UDP + G13026 (R07619, EC 2.4.1.-). Catalysed by beta-1,2-N-acetylglucosaminyltransferase: 107692396, 107675946.
* (GlcNAc)1 (Man)1 (Ser/Thr)1 => (GlcNAc)2 (Man)1 (Ser/Thr)1. UDP-N-acetyl-D-glucosamine + G13026 <=> UDP + G13028 (R07621, EC 2.4.1.-). Catalysed by mannosyl alpha-1,6-glycoprotein beta-1,6-N-acetyl-glucosaminyltransferase, isozyme B: mgat5b (107684593).

## Other genes on the map
* 107665944: beta-1,4-galactosyltransferase 1-like [K07966; EC 2.4.1.22, 2.4.1.90, 2.4.1.38, 2.4.1.-]
* 107697619: beta-1,4-galactosyltransferase 1-like [K07966; EC 2.4.1.22, 2.4.1.90, 2.4.1.38, 2.4.1.-]
* 107692709: beta-1,4-galactosyltransferase 1-like [K07966; EC 2.4.1.22, 2.4.1.90, 2.4.1.38, 2.4.1.-]
* 107677371: beta-1,4-galactosyltransferase 1-like isoform X1 [K07966; EC 2.4.1.22, 2.4.1.90, 2.4.1.38, 2.4.1.-]
* 107700994: beta-1,4-galactosyltransferase 2-like [K07967; EC 2.4.1.22, 2.4.1.90, 2.4.1.38, 2.4.1.-]
* 107657457: beta-1,4-galactosyltransferase 2-like [K07967; EC 2.4.1.22, 2.4.1.90, 2.4.1.38, 2.4.1.-]
* 107672040: beta-1,4-galactosyltransferase 3-like isoform X1 [K07968; EC 2.4.1.90, 2.4.1.38, 2.4.1.-]
* 107699583: beta-1,4-galactosyltransferase 3-like isoform X1 [K07968; EC 2.4.1.90, 2.4.1.38, 2.4.1.-]
* 107668306: beta-1,4-galactosyltransferase 3-like isoform X1 [K07968; EC 2.4.1.90, 2.4.1.38, 2.4.1.-]
* 107666799: beta-1,4-galactosyltransferase 3-like [K07968; EC 2.4.1.90, 2.4.1.38, 2.4.1.-]
* st3gal3a (107686779): CMP-N-acetylneuraminate-beta-1,4-galactoside alpha-2,3-sialyltransferase [K00781; EC 2.4.3.6]
* 107672677: CMP-N-acetylneuraminate-beta-1,4-galactoside alpha-2,3-sialyltransferase-like isoform X1 [K00781; EC 2.4.3.6]
* 107700542: CMP-N-acetylneuraminate-beta-1,4-galactoside alpha-2,3-sialyltransferase-like [K00781; EC 2.4.3.6]
* 107684930: CMP-N-acetylneuraminate-beta-1,4-galactoside alpha-2,3-sialyltransferase-like isoform X1 [K00781; EC 2.4.3.6]
* 107679514: galactosylgalactosylxylosylprotein 3-beta-glucuronosyltransferase 1-like [K00735; EC 2.4.1.135]
* b3gat1a (107662141): galactosylgalactosylxylosylprotein 3-beta-glucuronosyltransferase 1 isoform X1 [K00735; EC 2.4.1.135]
* 107676758: galactosylgalactosylxylosylprotein 3-beta-glucuronosyltransferase 1-like isoform X1 [K00735; EC 2.4.1.135]
* 107653716: galactosylgalactosylxylosylprotein 3-beta-glucuronosyltransferase 1-like [K00735; EC 2.4.1.135]
* 107673925: galactosylgalactosylxylosylprotein 3-beta-glucuronosyltransferase 2-like [K10157; EC 2.4.1.135]
* b3gat2 (107694338): galactosylgalactosylxylosylprotein 3-beta-glucuronosyltransferase 2-like [K10157; EC 2.4.1.135]
* chst10 (107655943): carbohydrate sulfotransferase 10 isoform X1 [K09674; EC 2.8.2.-]
* 107699665: alpha-(1,3)-fucosyltransferase 9-like [K03663; EC 2.4.1.152]
* fut9a (107680752): alpha-(1,3)-fucosyltransferase 9-like [K03663; EC 2.4.1.152]
* fut9 (107683254): alpha-(1,3)-fucosyltransferase 9 [K03663; EC 2.4.1.152]
* 107699637: alpha-(1,3)-fucosyltransferase 9-like [K03663; EC 2.4.1.152]
* 107693061: alpha-(1,3)-fucosyltransferase 9-like [K03663; EC 2.4.1.152]
* 107670988: alpha-(1,3)-fucosyltransferase 9-like isoform X1 [K03663; EC 2.4.1.152]
* 107670991: alpha-(1,3)-fucosyltransferase 9-like [K03663; EC 2.4.1.152]
* 107682543: alpha-(1,3)-fucosyltransferase 9-like [K03663; EC 2.4.1.152]
* 107682550: alpha-(1,3)-fucosyltransferase 9-like [K03663; EC 2.4.1.152]

## Compounds on the reference map, across all species
CTP; CDP-ribitol; D-Ribitol 5-phosphate; [Protein]-L-serine; Dolichyl phosphate D-mannose; (GlcNAc)1 (Man)1 (Ser/Thr)1; (Man)1 (Ser/Thr)1; (GlcNAc)2 (Man)1 (Ser/Thr)1; (Gal)1 (GlcA)1 (GlcNAc)1 (Man)1 (Ser/Thr)1; (Gal)2 (GlcA)1 (GlcNAc)2 (Man)1 (Ser/Thr)1; O-Mannose core M1; (Gal)1 (GlcNAc)1 (Man)1 (Neu5Ac)1 (Ser/Thr)1; O-Mannose core M2; (GlcNAc)1 (Man)1 (Ser/Thr)1; (Gal)1 (GlcA)1 (GlcNAc)1 (Man)1 (S)1 (Ser/Thr)1; (Gal)2 (GlcA)1 (GlcNAc)2 (Man)1 (S)1 (Ser/Thr)1; (Gal)2 (GlcNAc)2 (Man)1 (Neu5Ac)2 (Ser/Thr)1; O-mannose core M3; Phospho-core M3; (GalNAc)1 (GlcNAc)1 (Man)1 (Rib-ol)1 (P)2 (Ser/Thr)1; (GalNAc)1 (GlcNAc)1 (Man)1 (Rib-ol)2 (P)3 (Ser/Thr)1; (GalNAc)1 (GlcNAc)1 (Man)1 (Rib-ol)2 (Xyl)1 (P)3 (Ser/Thr)1; (GalNAc)1 (GlcA)1 (GlcNAc)1 (Man)1 (Rib-ol)2 (Xyl)1 (P)3 (Ser/Thr)1; (GalNAc)1 (GlcA)1 (GlcNAc)1 (Man)1 (Rib-ol)2 (Xyl)2 (P)3 (Ser/Thr)1; (GalNAc)1 (GlcA)2 (GlcNAc)1 (Man)1 (Rib-ol)2 (Xyl)2 (P)3 (Ser/Thr)1; (GalNAc)1 (GlcA)2 (GlcNAc)1 (Man)1 (Rib-ol)2 (Xyl)2 (*)1 (P)3 (Ser/Thr)1; (Gal)1 (GlcNAc)1 (LFuc)1 (Man)1 (Ser/Thr)1

## Modules complete in this genome
* O-glycan biosynthesis, mannose type (core M3) (M00872)

## Related pathways
* N-Glycan biosynthesis
